N-acetylneuraminate degradation in Puccinia striiformis f. sp. tritici PST-78

Class: Amino-sugar metabolism. Proteins placed by automatic annotation (unreviewed entries).

Sub-pathway: D-fructose 6-phosphate from N-acetylneuraminate
Step 3 of 5: N-acylglucosamine-6-phosphate 2-epimerase (EC 5.1.3.9). Genes: PSTG_18883 (A0A0L0UKV7)
  an N-acyl-D-glucosamine 6-phosphate = an N-acyl-D-mannosamine 6-phosphate [RHEA:23932]
